# Redox homeostasis > thiol-based redox regulation > peroxiredoxin activities > 1-Cys peroxiredoxin (1-CysPrx)

Organism: Oryza sativa ssp. indica
Source: MapMan bin assignment (PLAZA 5.0)

Genes assigned to this bin (2):
- OsR498G0714830900.01
- OsR498G0714831300.01

Identifier: 10.4.2.3
Parent bin: Redox homeostasis > thiol-based redox regulation > peroxiredoxin activities
